Organism: Saccharopolyspora rectivirgula. Proteins placed by automatic annotation (unreviewed entries).

Member. Genes: GU90_08155 (A0A073AZD5)
  1,2-di-(9Z-octadecenoyl)-sn-glycero-3-cytidine-5'-diphosphate + 1D-myo-inositol 3-phosphate = 1,2-di-(9Z-octadecenoyl)-sn-glycero-3-phospho-(1D-myo-inositol-3-phosphate) + CMP + H(+) [RHEA:61216]
  a CDP-1,2-diacyl-sn-glycerol + 1D-myo-inositol 3-phosphate = a 1,2-diacyl-sn-glycero-3-phospho-(1D-myo-inositol-3-phosphate) + CMP + H(+) [RHEA:60504]

Pathway: phosphatidylinositol phosphate biosynthesis (phospholipid metabolism) in Saccharopolyspora rectivirgula.
